Nitrogen metabolism in Acinetobacter populi PBJ7
Subsystem of EMBL GEMs Acinetobacter populi PBJ7, a genome-scale metabolic model of Acinetobacter populi PBJ7. It holds 7 reactions and 4 genes.
The model file names no subsystems; reactions are grouped by the subsystem or pathway that their identifiers have in BiGG, VMH, KEGG or MetaCyc, so a group may be only a fragment of its pathway.

- Allantoin + H2O → Allantoate + H+ in the cytosol. Allantoinase (EC 3.5.2.5), encoded by WP_087621034.1.
- Cyanate + 3 H+ + Bicarbonate → 2 CO2 + Ammonium in the cytosol. Cyanate aminohydrolase (EC 4.2.1.104), no gene assigned.
- Menaquinol 8 [cytosol] + Nitrate [periplasm] → Menaquinone 8 [cytosol] + H2O [periplasm] + Nitrite [periplasm]. Nitrate reductase (Menaquinol-8) (periplasm) (EC 1.7.99.4), no gene assigned.
- NADPH + 2 Nitric oxide + 2 O2 → H+ + NADP+ + 2 Nitrate in the cytosol. Nitric oxide dioxygenase (EC 1.14.12.17), encoded by WP_087619492.1.
- 2 H+ + Nitrate + 2 Reduced ferredoxin → H2O + Nitrite + 2 Oxidized ferredoxin in the cytosol. Ferredoxin-nitrate reductase (EC 1.7.7.2), encoded by WP_087620197.1.
- H2O + O2 + Tyramine → 4-Hydroxyphenylacetaldehyde + Hydrogen peroxide + Ammonium in the periplasm. Tyramine:oxygen oxidoreductase(deaminating)(flavin-containing) (periplasm) (EC 1.4.99.4), no gene assigned.
- 2 H+ + H2O + (-)-Ureidoglycolate → CO2 + Glyoxylate + 2 Ammonium in the cytosol. Ureidoglycolate hydrolase (EC 3.5.3.19), encoded by WP_087620316.1.

Genes: WP_087621034.1, WP_087620197.1, WP_087619492.1, WP_087620316.1